Organism: Paraburkholderia phenazinium. Proteins placed by automatic annotation (unreviewed entries).

Sub-pathway: GMP from XMP (L-Gln route)
Step 1 of 1: GMP synthase (glutamine-hydrolyzing) (EC 6.3.5.2). Genes: guaA (SAMN05444165_4667, A0A1N6KTM3)
  XMP + L-glutamine + ATP + H2O = GMP + L-glutamate + AMP + diphosphate + 2 H(+) [RHEA:11680]

Pathway: GMP biosynthesis (purine metabolism) in Paraburkholderia phenazinium.
